Organism: Macaca mulatta

Ligands in cell-cell communication lists:
- EFNA3: listed by ConnectomeDB2025; inferred from the human pair; PMID 22568954
- EFNB1: listed by ConnectomeDB2025; inferred from the human pair; PMID 12223469, 15777695, 22568954
- EFNB2: listed by ConnectomeDB2025; inferred from the human pair; PMID 15777695, 22568954, 8559144
- EFNB3: listed by ConnectomeDB2025; inferred from the human pair; PMID 22568954, 25100946

Receptor: EPHB1